16bestgem Fucus serratus MALE: (9Z)-tricosene biosynthesis
Organism: Fucus serratus
4 reactions and 16 genes.

- malonyl-CoA + oleoyl-CoA + H+ => (11Z)-3-oxoicosa-11-enoyl-CoA + CO2 + CoA in the cytosol. 3-oxo-(11Z)-icos-11-enoyl-CoA synthase, encoded by (F_serratus_M_contig2286_7148_1 and F_serratus_M_contig2286_7149_1 and F_serratus_M_contig974_21062_1) or (F_serratus_M_contig350_11218_1) or (F_serratus_M_contig438_13398_1) or (F_serratus_M_contig1211_1669_1) or (F_serratus_M_contig71_18302_1) or (F_serratus_M_contig850_19905_1) or (F_serratus_M_contig2286_7149_1) or (F_serratus_M_contig244_7765_1) or (F_serratus_M_contig5182_15174_1).
- (11Z)-3-oxoicosa-11-enoyl-CoA + NADPH + H+ => 3R-hydroxy-(11Z)-eicos-11-enoyl-CoA + NADP+ in the cytosol. RXN-14484, encoded by (F_serratus_M_contig569_16026_1) or (F_serratus_M_contig1007_166_1).
- 3R-hydroxy-(11Z)-eicos-11-enoyl-CoA => (2E,11Z)-icosa-2,11-dienoyl-CoA + H2O in the cytosol. RXN-14485, encoded by (F_serratus_M_contig1831_5140_1 and F_serratus_M_contig552_15772_1) or (F_serratus_M_contig101_199_1) or (F_serratus_M_contig1831_5140_1).
- (2E,11Z)-icosa-2,11-dienoyl-CoA + NADPH + H+ => (11Z)-icosenoyl-CoA + NADP+ in the cytosol. RXN-14486, encoded by F_serratus_M_contig465_14014_1.